Lipoprotein biosynthesis (diacylglyceryl transfer) in Planococcus glaciei

Class: Protein modification. Proteins placed by automatic annotation (unreviewed entries).

Member: phosphatidylglycerol--prolipoprotein diacylglyceryl transferase (EC 2.5.1.145). Genes: lgt (HF394_13035, A0A7H8QDC5)
  L-cysteinyl-[prolipoprotein] + a 1,2-diacyl-sn-glycero-3-phospho-(1'-sn-glycerol) = an S-1,2-diacyl-sn-glyceryl-L-cysteinyl-[prolipoprotein] + sn-glycerol 1-phosphate + H(+) [RHEA:56712]
